L-homocysteine biosynthesis in Geodermatophilus amargosae

Class: Amino-acid biosynthesis. Proteins placed by automatic annotation (unreviewed entries).

Sub-pathway: L-homocysteine from S-adenosyl-L-homocysteine
Step 1 of 1: adenosylhomocysteinase (EC 3.13.2.1). Genes: ahcY (SAMN05660657_00687, A0A1I6XX00)
  S-adenosyl-L-homocysteine + H2O = L-homocysteine + adenosine [RHEA:21708]
